Ascorbate and aldarate metabolism in unclassified Clostridiales 2 (metagenomic species pangenome msp_0302)
Subsystem of Gut microbiome atlas model msp_0302, a genome-scale metabolic model of unclassified Clostridiales 2 (metagenomic species pangenome msp_0302). It holds 4 reactions.
The model file names no subsystems; reactions are grouped by the subsystem or pathway that their identifiers have in BiGG, VMH, KEGG or MetaCyc, so a group may be only a fragment of its pathway.

- D-Glucarate => H2O + 5-Dehydro-4-deoxy-D-glucarate in the cytosol. D-Glucarate hydro-lyase (EC 4.2.1.40), no gene assigned.
- H2O + L-Galactose 1-phosphate => Phosphate + H+ + L-Galactose in the cytosol. rxn07489 (EC 3.1.3.-), no gene assigned.
- H2O + L-Ascorbate 6-phosphate => 3-keto-L-gulonate-6-phosphate in the cytosol. L-ascorbate 6-phosphate lactonase (EC 3.1.1.-), no gene assigned.
- D-Glucarate => H2O + 2-Dehydro-3-deoxy-D-glucarate in the cytosol. D-glucarate hydro-lyase (EC 4.2.1.40), no gene assigned.